# Fatty acid biosynthesis - Falsihalocynthiibacter arcticus
KEGG pathway hat00061
Organism: Falsihalocynthiibacter arcticus (Prokaryotes > Bacteria > Alphaproteobacteria > Falsihalocynthiibacter)
Derived from the reference map by orthology, which does not show that the pathway is active here.
Only part of this genome's gene assignments is listed here.
Class: Metabolism > Lipid metabolism

[Fatty acid biosynthesis, elongation (module M00083, complete in this genome)]
1) Acetyl-[acyl-carrier protein] + Malonyl-[acyl-carrier protein] => Acetoacetyl-[acp]. Acetyl-[acyl-carrier protein] + Malonyl-[acyl-carrier protein] <=> Acetoacetyl-[acp] + CO2 + Acyl-carrier protein (R04355, EC 2.3.1.41). Catalysed by 3-oxoacyl-[acyl-carrier-protein] synthase I: RC74_02870.
2) Acetoacetyl-[acp] <=> (3R)-3-Hydroxybutanoyl-[acyl-carrier protein]. (3R)-3-Hydroxybutanoyl-[acyl-carrier protein] + NADP+ <=> Acetoacetyl-[acp] + NADPH + H+ (R04533, EC 1.1.1.100). Catalysed by 3-oxoacyl-[acyl-carrier protein] reductase: RC74_09300, RC74_11720, RC74_19780.
3) (3R)-3-Hydroxybutanoyl-[acyl-carrier protein] <=> But-2-enoyl-[acyl-carrier protein]. (3R)-3-Hydroxybutanoyl-[acyl-carrier protein] <=> But-2-enoyl-[acyl-carrier protein] + H2O (R04428, EC 4.2.1.59). Catalysed by 3-hydroxyacyl-[acyl-carrier protein] dehydratase / trans-2-decenoyl-[acyl-carrier protein] isomerase: RC74_02865; 3-hydroxyacyl-[acyl-carrier-protein] dehydratase: RC74_17245.
4) But-2-enoyl-[acyl-carrier protein] <=> Butyryl-[acp]. Reaction R04429 or R04430.
5) Butyryl-[acp] + Malonyl-[acyl-carrier protein] => 3-Oxohexanoyl-[acp]. Butyryl-[acp] + Malonyl-[acyl-carrier protein] <=> 3-Oxohexanoyl-[acp] + CO2 + Acyl-carrier protein (R04952, EC 2.3.1.41). Catalysed by 3-oxoacyl-[acyl-carrier-protein] synthase I: RC74_02870.
6) 3-Oxohexanoyl-[acp] <=> (3R)-3-Hydroxyhexanoyl-[acyl-carrier protein]. (3R)-3-Hydroxyhexanoyl-[acyl-carrier protein] + NADP+ <=> 3-Oxohexanoyl-[acp] + NADPH + H+ (R04953, EC 1.1.1.100). Catalysed by 3-oxoacyl-[acyl-carrier protein] reductase: RC74_09300, RC74_11720, RC74_19780.
7) (3R)-3-Hydroxyhexanoyl-[acyl-carrier protein] <=> trans-Hex-2-enoyl-[acp]. (3R)-3-Hydroxyhexanoyl-[acyl-carrier protein] <=> trans-Hex-2-enoyl-[acp] + H2O (R04954, EC 4.2.1.59). Catalysed by 3-hydroxyacyl-[acyl-carrier protein] dehydratase / trans-2-decenoyl-[acyl-carrier protein] isomerase: RC74_02865; 3-hydroxyacyl-[acyl-carrier-protein] dehydratase: RC74_17245.
8) trans-Hex-2-enoyl-[acp] <=> Hexanoyl-[acp]. Reaction R04955 or R04956.
9) Hexanoyl-[acp] + Malonyl-[acyl-carrier protein] => 3-Oxooctanoyl-[acp]. Hexanoyl-[acp] + Malonyl-[acyl-carrier protein] <=> 3-Oxooctanoyl-[acp] + CO2 + Acyl-carrier protein (R04957, EC 2.3.1.41). Catalysed by 3-oxoacyl-[acyl-carrier-protein] synthase I: RC74_02870.
10) 3-Oxooctanoyl-[acp] <=> (3R)-3-Hydroxyoctanoyl-[acyl-carrier protein]. (3R)-3-Hydroxyoctanoyl-[acyl-carrier protein] + NADP+ <=> 3-Oxooctanoyl-[acp] + NADPH + H+ (R04536, EC 1.1.1.100). Catalysed by 3-oxoacyl-[acyl-carrier protein] reductase: RC74_09300, RC74_11720, RC74_19780.
11) (3R)-3-Hydroxyoctanoyl-[acyl-carrier protein] <=> trans-Oct-2-enoyl-[acp]. (3R)-3-Hydroxyoctanoyl-[acyl-carrier protein] <=> trans-Oct-2-enoyl-[acp] + H2O (R04537, EC 4.2.1.59). Catalysed by 3-hydroxyacyl-[acyl-carrier protein] dehydratase / trans-2-decenoyl-[acyl-carrier protein] isomerase: RC74_02865; 3-hydroxyacyl-[acyl-carrier-protein] dehydratase: RC74_17245.
12) trans-Oct-2-enoyl-[acp] <=> Octanoyl-[acp]. Reaction R04958 or R04959.
13) Octanoyl-[acp] + Malonyl-[acyl-carrier protein] => 3-Oxodecanoyl-[acp]. Octanoyl-[acp] + Malonyl-[acyl-carrier protein] <=> 3-Oxodecanoyl-[acp] + CO2 + Acyl-carrier protein (R04960, EC 2.3.1.41). Catalysed by 3-oxoacyl-[acyl-carrier-protein] synthase I: RC74_02870.
14) 3-Oxodecanoyl-[acp] <=> (3R)-3-Hydroxydecanoyl-[acyl-carrier protein]. (3R)-3-Hydroxydecanoyl-[acyl-carrier protein] + NADP+ <=> 3-Oxodecanoyl-[acp] + NADPH (R04534, EC 1.1.1.100). Catalysed by 3-oxoacyl-[acyl-carrier protein] reductase: RC74_09300, RC74_11720, RC74_19780.
15) (3R)-3-Hydroxydecanoyl-[acyl-carrier protein] <=> trans-Dec-2-enoyl-[acp]. (3R)-3-Hydroxydecanoyl-[acyl-carrier protein] <=> trans-Dec-2-enoyl-[acp] + H2O (R04535, EC 4.2.1.59). Catalysed by 3-hydroxyacyl-[acyl-carrier protein] dehydratase / trans-2-decenoyl-[acyl-carrier protein] isomerase: RC74_02865; 3-hydroxyacyl-[acyl-carrier-protein] dehydratase: RC74_17245.
16) trans-Dec-2-enoyl-[acp] <=> Decanoyl-[acp]. Reaction R04961 or R04962.
17) Decanoyl-[acp] + Malonyl-[acyl-carrier protein] => 3-Oxododecanoyl-[acp]. Decanoyl-[acp] + Malonyl-[acyl-carrier protein] <=> 3-Oxododecanoyl-[acp] + CO2 + Acyl-carrier protein (R04963, EC 2.3.1.41). Catalysed by 3-oxoacyl-[acyl-carrier-protein] synthase I: RC74_02870.
18) 3-Oxododecanoyl-[acp] <=> (3R)-3-Hydroxydodecanoyl-[acyl-carrier protein]. (3R)-3-Hydroxydodecanoyl-[acyl-carrier protein] + NADP+ <=> 3-Oxododecanoyl-[acp] + NADPH + H+ (R04964, EC 1.1.1.100). Catalysed by 3-oxoacyl-[acyl-carrier protein] reductase: RC74_09300, RC74_11720, RC74_19780.
19) (3R)-3-Hydroxydodecanoyl-[acyl-carrier protein] <=> trans-Dodec-2-enoyl-[acp]. (3R)-3-Hydroxydodecanoyl-[acyl-carrier protein] <=> trans-Dodec-2-enoyl-[acp] + H2O (R04965, EC 4.2.1.59). Catalysed by 3-hydroxyacyl-[acyl-carrier protein] dehydratase / trans-2-decenoyl-[acyl-carrier protein] isomerase: RC74_02865; 3-hydroxyacyl-[acyl-carrier-protein] dehydratase: RC74_17245.
20) trans-Dodec-2-enoyl-[acp] <=> Dodecanoyl-[acyl-carrier protein]. Reaction R04724 or R04725.
21) Dodecanoyl-[acyl-carrier protein] + Malonyl-[acyl-carrier protein] => 3-Oxotetradecanoyl-[acp]. Dodecanoyl-[acyl-carrier protein] + Malonyl-[acyl-carrier protein] <=> 3-Oxotetradecanoyl-[acp] + CO2 + Acyl-carrier protein (R04726, EC 2.3.1.41). Catalysed by 3-oxoacyl-[acyl-carrier-protein] synthase I: RC74_02870.
22) 3-Oxotetradecanoyl-[acp] <=> (3R)-3-Hydroxytetradecanoyl-[acyl-carrier protein]. (3R)-3-Hydroxytetradecanoyl-[acyl-carrier protein] + NADP+ <=> 3-Oxotetradecanoyl-[acp] + NADPH + H+ (R04566, EC 1.1.1.100). Catalysed by 3-oxoacyl-[acyl-carrier protein] reductase: RC74_09300, RC74_11720, RC74_19780.
23) (3R)-3-Hydroxytetradecanoyl-[acyl-carrier protein] <=> trans-Tetradec-2-enoyl-[acp]. (3R)-3-Hydroxytetradecanoyl-[acyl-carrier protein] <=> trans-Tetradec-2-enoyl-[acp] + H2O (R04568, EC 4.2.1.59). Catalysed by 3-hydroxyacyl-[acyl-carrier protein] dehydratase / trans-2-decenoyl-[acyl-carrier protein] isomerase: RC74_02865; 3-hydroxyacyl-[acyl-carrier-protein] dehydratase: RC74_17245.
24) trans-Tetradec-2-enoyl-[acp] <=> Tetradecanoyl-[acp]. Reaction R04966 or R04967.
25) Tetradecanoyl-[acp] + Malonyl-[acyl-carrier protein] => 3-Oxohexadecanoyl-[acp]. Tetradecanoyl-[acp] + Malonyl-[acyl-carrier protein] <=> 3-Oxohexadecanoyl-[acp] + CO2 + Acyl-carrier protein (R04968, EC 2.3.1.41). Catalysed by 3-oxoacyl-[acyl-carrier-protein] synthase I: RC74_02870.
26) 3-Oxohexadecanoyl-[acp] <=> (3R)-3-Hydroxypalmitoyl-[acyl-carrier protein]. (3R)-3-Hydroxypalmitoyl-[acyl-carrier protein] + NADP+ <=> 3-Oxohexadecanoyl-[acp] + NADPH + H+ (R04543, EC 1.1.1.100). Catalysed by 3-oxoacyl-[acyl-carrier protein] reductase: RC74_09300, RC74_11720, RC74_19780.
27) (3R)-3-Hydroxypalmitoyl-[acyl-carrier protein] <=> trans-Hexadec-2-enoyl-[acp]. (3R)-3-Hydroxypalmitoyl-[acyl-carrier protein] <=> trans-Hexadec-2-enoyl-[acp] + H2O (R04544, EC 4.2.1.59). Catalysed by 3-hydroxyacyl-[acyl-carrier protein] dehydratase / trans-2-decenoyl-[acyl-carrier protein] isomerase: RC74_02865; 3-hydroxyacyl-[acyl-carrier-protein] dehydratase: RC74_17245.
28) trans-Hexadec-2-enoyl-[acp] <=> Hexadecanoyl-[acp]. Reaction R04969 or R04970.

[Further reactions]
- Acetyl-CoA <=> Malonyl-CoA. ATP + Acetyl-CoA + HCO3- <=> ADP + Orthophosphate + Malonyl-CoA (R00742, EC 6.4.1.2). Catalysed by acetyl-CoA carboxylase, biotin carboxylase subunit: RC74_21235; acetyl-CoA carboxylase carboxyl transferase subunit alpha: RC74_08490; acetyl-CoA carboxylase carboxyl transferase subunit beta: RC74_04605; acetyl-CoA carboxylase biotin carboxyl carrier protein: RC74_21230.
- Acyl-[acyl-carrier protein] + Malonyl-[acyl-carrier protein] => 3-Oxoacyl-[acyl-carrier protein]. Acyl-[acyl-carrier protein] + Malonyl-[acyl-carrier protein] <=> 3-Oxoacyl-[acyl-carrier protein] + CO2 + Acyl-carrier protein (R02768, EC 2.3.1.41). Catalysed by 3-oxoacyl-[acyl-carrier-protein] synthase I: RC74_02870.
- 3-Oxoacyl-[acyl-carrier protein] <=> (3R)-3-Hydroxyacyl-[acyl-carrier protein]. (3R)-3-Hydroxyacyl-[acyl-carrier protein] + NADP+ <=> 3-Oxoacyl-[acyl-carrier protein] + NADPH + H+ (R02767, EC 1.1.1.100). Catalysed by 3-oxoacyl-[acyl-carrier protein] reductase: RC74_09300, RC74_11720, RC74_19780.
- (3R)-3-Hydroxyacyl-[acyl-carrier protein] <=> trans-2,3-Dehydroacyl-[acyl-carrier protein]. (3R)-3-Hydroxyacyl-[acyl-carrier protein] <=> trans-2,3-Dehydroacyl-[acyl-carrier protein] + H2O (R10208, EC 4.2.1.59). Catalysed by 3-hydroxyacyl-[acyl-carrier protein] dehydratase / trans-2-decenoyl-[acyl-carrier protein] isomerase: RC74_02865; 3-hydroxyacyl-[acyl-carrier-protein] dehydratase: RC74_17245.
- Hexadecanoyl-[acp] + Malonyl-[acyl-carrier protein] => 3-Oxostearoyl-[acp]. Hexadecanoyl-[acp] + Malonyl-[acyl-carrier protein] <=> 3-Oxostearoyl-[acp] + Acyl-carrier protein + CO2 (R07762, EC 2.3.1.41). Catalysed by 3-oxoacyl-[acyl-carrier-protein] synthase I: RC74_02870.
- 3-Oxostearoyl-[acp] <=> (3R)-3-Hydroxyoctadecanoyl-[acyl-carrier protein]. 3-Oxostearoyl-[acp] + NADPH + H+ <=> (3R)-3-Hydroxyoctadecanoyl-[acyl-carrier protein] + NADP+ (R07763, EC 1.1.1.100). Catalysed by 3-oxoacyl-[acyl-carrier protein] reductase: RC74_09300, RC74_11720, RC74_19780.
- (3R)-3-Hydroxyoctadecanoyl-[acyl-carrier protein] <=> (2E)-Octadecenoyl-[acp]. (3R)-3-Hydroxyoctadecanoyl-[acyl-carrier protein] <=> (2E)-Octadecenoyl-[acp] + H2O (R07764, EC 2.3.1.-, 4.2.1.-). Catalysed by 3-hydroxyacyl-[acyl-carrier-protein] dehydratase: RC74_17245.
- trans-Dec-2-enoyl-[acp] <=> cis-Dec-3-enoyl-[acp] (R07639, EC 5.3.3.14). Catalysed by 3-hydroxyacyl-[acyl-carrier protein] dehydratase / trans-2-decenoyl-[acyl-carrier protein] isomerase: RC74_02865.

[Modules complete in this genome]
- Fatty acid biosynthesis, elongation (M00083)
